Pathway: ABC transporters - Thermococcus pacificus
KEGG pathway tpaf02010
Organism: Thermococcus pacificus (Prokaryotes > Archaea > Methanobacteriota > Thermococcus)
The steps and any description are KEGG's general ones. This genome's genes are matched to them by orthology.
Class: Environmental Information Processing > Membrane transport

[Interactions and regulation (reference wiring, genes placed by orthology)]
- Molybdate/Tungstate is linked to the complex of A3L08_09780 [wtpC] + A3L08_09785 [wtpB] + A3L08_09800 [wtpA] (relation type not given).
- Thiamine is linked to the complex of A3L08_03660 [thiQ] + A3L08_03665 [thiP] + A3L08_08860 [thiB] (relation type not given).
- Fe3+ is linked to the complex of A3L08_08985 [afuC] + A3L08_08980 [afuB] + A3L08_08975 [afuA] (relation type not given).
- Ciprofloxacin/Norfloxacin/Moxifloxacin is linked to the complex of A3L08_07745 [fluoroquinolone transport system ATP-binding protein] + A3L08_07750 [fluoroquinolone transport system permease protein] + A3L08_07755 [fluoroquinolone transport system permease protein] (relation type not given).
- Maltose/Maltodextrin is linked to A3L08_02800 [msmX]/A3L08_08220 [msmX] (relation type not given).
- Galactose oligosaccharide/Cyclomaltodextrin/Maltodextrin is linked to the complex of A3L08_02800 [msmX]/A3L08_08220 [msmX] + A3L08_02810 [ganQ] + A3L08_02815 [ganP] + A3L08_02820 [cycB] (relation type not given).
- Melibiose/Raffinose/Isomaltotriose is linked to A3L08_02800 [msmX]/A3L08_08220 [msmX] (relation type not given).
- Mannitol/D-Sorbitol is linked to A3L08_02800 [msmX]/A3L08_08220 [msmX] (relation type not given).
- Sucrose/Maltose/alpha,alpha-Trehalose is linked to A3L08_02800 [msmX]/A3L08_08220 [msmX] (relation type not given).
- Cellobiose is linked to A3L08_02800 [msmX]/A3L08_08220 [msmX] (relation type not given).
- alpha-1,5-L-Arabinobiose/alpha-1,5-L-Arabinotriose/alpha-1,5-L-Arabinotetraose is linked to A3L08_02800 [msmX]/A3L08_08220 [msmX] (relation type not given).
- Chitobiose is linked to A3L08_02800 [msmX]/A3L08_08220 [msmX] (relation type not given).
- D-Glucose/D-Mannose is linked to A3L08_02800 [msmX]/A3L08_08220 [msmX] (relation type not given).
- Adenosine/Inosine/Uridine is linked to the complex of A3L08_06825 [bmpA] + A3L08_06840 [nupC] + A3L08_06830 [nupA] + A3L08_06835 [nupB] (relation type not given).
- Cobalt ion is linked to the complex of A3L08_05165 [cbiQ] + A3L08_05155 [cbiM] + A3L08_05170 [cbiO] + A3L08_05160 [cbiN] (relation type not given).
- Nickel is linked to the complex of A3L08_05165 [cbiQ] + A3L08_05155 [cbiM] + A3L08_05170 [cbiO] (relation type not given).
- Biotin is linked to A3L08_08920 [bioY] (relation type not given).
- Biotin is linked to the complex of A3L08_08935 [ecfT] + A3L08_05520 [ecfA1] + A3L08_08920 [bioY] + A3L08_08930 [ecfA2] (relation type not given).

[Genes]
- A3L08_09800: molybdate ABC transporter substrate-binding protein [K15495]
- A3L08_09785: molybdenum ABC transporter permease [K15496]
- A3L08_09780: molybdenum ABC transporter ATP-binding protein [K15497; EC 7.3.2.5, 7.3.2.6]
- A3L08_08975: ABC transporter substrate-binding protein [K02012]
- A3L08_08980: iron ABC transporter permease [K02011]
- A3L08_08985: spermidine/putrescine ABC transporter ATP-binding protein [K02010; EC 7.2.2.7]
- A3L08_08860: ABC transporter substrate-binding protein [K02064]
- A3L08_03665: ABC transporter [K02063]
- A3L08_03660: ABC transporter ATP-binding protein [K02062; EC 7.6.2.15]
- A3L08_02800: glycerol-3-phosphate ABC transporter ATP-binding protein [K10112; EC 7.5.2.-]
- A3L08_08220: glycerol-3-phosphate ABC transporter ATP-binding protein [K10112; EC 7.5.2.-]
- A3L08_02820: maltotriose-binding protein [K15770]
- A3L08_02815: sugar transporter [K15771]
- A3L08_02810: sugar transporter [K15772]
- A3L08_06825: sugar-binding protein [K07335]
- A3L08_06835: ribose ABC transporter permease [K23535]
- A3L08_06840: ABC transporter permease [K23536]
- A3L08_06830: ABC transporter ATP-binding protein [K23537]
- A3L08_05160: cobalt transporter [K02009]
- A3L08_05155: cobalamin biosynthesis protein [K02007]
- A3L08_05165: cobalt ABC transporter permease [K02008]
- A3L08_05170: cobalt ABC transporter ATP-binding protein [K02006]
- A3L08_08920: biotin transporter BioY [K03523]
- A3L08_08935: cobalt ABC transporter permease [K16785]
- A3L08_05520: energy-coupling factor ABC transporter ATP-binding protein [K16786; EC 7.-.-.-]
- A3L08_08930: ABC transporter ATP-binding protein [K16787; EC 7.-.-.-]
- A3L08_07755: permease [K16905]
- A3L08_07750: hypothetical protein [K16906]
- A3L08_07745: ATP-binding protein [K16907; EC 7.6.2.-]
